Organism: Anthoceros agrestis
Source: MapMan bin assignment (PLAZA 5.0)

Genes assigned to this bin (4):
AagrBONN_evm.TU.Sc2ySwM_228.4609 AagrBONN_evm.TU.Sc2ySwM_228.5683 AagrBONN_evm.TU.Sc2ySwM_228.5713 AagrBONN_evm.TU.Sc2ySwM_368.402

MapMan bin: Amino acid metabolism > biosynthesis > aspartate family > aspartate-derived amino acids > methionine > salvage pathway > acireductone dioxygenase (ARD)
Identifier: 4.1.2.2.6.4.5
Parent bin: Amino acid metabolism > biosynthesis > aspartate family > aspartate-derived amino acids > methionine > salvage pathway
